Selenocysteinyl-tRNA(Sec) biosynthesis in Sphingomonas paeninsulae

Class: Aminoacyl-tRNA biosynthesis. Proteins placed by automatic annotation (unreviewed entries).

Sub-pathway: L-seryl-tRNA(Sec) from L-serine and tRNA(Sec)
Step 1 of 1: serine--tRNA ligase (EC 6.1.1.11). Genes: serS (D3Y57_18870, A0A494TJC3)
  tRNA(Ser) + L-serine + ATP = L-seryl-tRNA(Ser) + AMP + diphosphate + H(+) [RHEA:12292]
  tRNA(Sec) + L-serine + ATP = L-seryl-tRNA(Sec) + AMP + diphosphate + H(+) [RHEA:42580]
